Carbohydrate-active enzymes of one genome, by CAZy family (locus or protein name [GenBank protein]).
Glycoside Hydrolases (GH) in 47 proteins; GlycosylTransferases (GT) in 34 proteins; Carbohydrate Esterases (CE) in 4 proteins; Auxiliary Activitys (AA) in 2 proteins; Carbohydrate-Binding Modules (CBM) in 20 proteins

GH1
  HB760_19300 [UTZ23923.1]
  HB760_19955 (AscB) [UTZ24035.1]
GH2
  HB760_17660 [UTZ23633.1]
GH3
  HB760_02255 (NagZ) [UTZ20835.1]
GH4
  HB760_13185 [UTZ22770.1]
GH9
  HB760_12295 [UTZ22629.1]
GH13
  HB760_21955 [UTZ24390.1]
  HB760_24705 (AmyS) [UTZ24877.1]
  HB760_18215 [UTZ23727.1]
  HB760_18355 [UTZ23752.1]
  HB760_10340 (fragment) [UTZ22263.1]
  HB760_03135 (TreC) [UTZ20992.1]
GH18
  HB760_16100 [UTZ25059.1]
GH18+CBM5
  HB760_19250 [UTZ23913.1]
GH18+CBM73
  HB760_24810 [UTZ24893.1]
GH19+CBM5
  HB760_02640 [UTZ20903.1]
GH20
  HB760_16425 [UTZ23440.1]
  HB760_03445 [UTZ21032.1]
  HB760_12305 [UTZ22631.1]
  HB760_16835 [UTZ23513.1]
GH23
  HB760_05295 [UTZ21372.1]
  HB760_02905 (MltF) [UTZ20947.1]
  HB760_02285 [UTZ20841.1]
  HB760_11905 (fragment) [UTZ22555.1]
  HB760_20300 [UTZ25123.1]
  HB760_02310 [UTZ20845.1]
  HB760_13055 (MltC) [UTZ22765.1]
GH23+CBM50+CBM50+CBM50
  HB760_11435 [UTZ22467.1]
GH36
  HB760_05640 [UTZ21438.1]
GH73
  HB760_03575 (FlgJ) [UTZ21056.1]
GH77
  HB760_18230 (MalQ) [UTZ23729.1]
GH94
  HB760_12310 [UTZ22632.1]
GH102
  HB760_11790 (MltA) [UTZ22534.1]
GH103
  HB760_03990 [UTZ21135.1]
GH108
  HB760_26135 [UTZ25238.1]
GHnc
  HB760_12545 [UTZ23142.1]
  HB760_04020 [UTZ21140.1]
  HB760_22995 [UTZ24582.1]
  HB760_07420 [UTZ21764.1]
  HB760_03170 [UTZ20999.1]
  HB760_10205 (MltG) [UTZ22238.1]
GT1
  HB760_01435 [UTZ20682.1]
GT2
  HB760_05905 [UTZ21489.1]
  HB760_17555 [UTZ23615.1]
  HB760_09800 [UTZ23121.1]
  HB760_00730 [UTZ20547.1]
  HB760_00890 [UTZ20577.1]
  HB760_00865 [UTZ20572.1]
  HB760_00875 (fragment) [UTZ20574.1]
  HB760_07740 [UTZ21824.1]
  HB760_00735 [UTZ20548.1]
GT4
  HB760_07710 [UTZ21819.1]
  HB760_07705 [UTZ21818.1]
  HB760_21755 [UTZ24351.1]
  HB760_07700 [UTZ21817.1]
  HB760_21740 [UTZ24348.1]
  HB760_07735 [UTZ21823.1]
GT5
  HB760_04715 (GlgA) [UTZ21267.1]
GT9
  HB760_00740 [UTZ20549.1]
  HB760_00775 (WaaF) [UTZ20555.1]
GT19
  HB760_11480 (LpxB) [UTZ22476.1]
GT25
  HB760_00715 [UTZ20544.1]
  HB760_00780 [UTZ20556.1]
GT28
  HB760_01865 (MurG) [UTZ20760.1]
GT30
  HB760_00770 [UTZ20554.1]
GT32
  HB760_00755 [UTZ20552.1]
GT35
  HB760_18235 [UTZ23730.1]
GT51
  HB760_14970 [UTZ23179.1]
  HB760_18220 (MtgA) [UTZ25101.1]
  HB760_12360 (MrcB) [UTZ22642.1]
GT119
  HB760_03175 (RodA) [UTZ21000.1]
  HB760_01860 (FtsW) [UTZ20759.1]
GT121
  HB760_07720 [UTZ21820.1]
GT135
  HB760_00870 (WzY) [UTZ20573.1]
GTnc
  HB760_07725 [UTZ21821.1]
CE4
  HB760_06645 [UTZ21628.1]
CE4+CBM12+CBM12
  HB760_13205 (CoD) [UTZ22774.1]
CE9
  HB760_03760 (NagA) [UTZ21092.1]
CE11
  HB760_01890 (LpxC) [UTZ20765.1]
AA10+CBM5
  HB760_19405 [UTZ23943.1]
  HB760_07860 [UTZ21843.1]
CBM5
  HB760_18490 [UTZ23774.1]
CBM5+CBM73+GH18
  HB760_11645 [UTZ22507.1]
CBM5+GH18+CBM5
  HB760_24015 [UTZ24751.1]
CBM12
  HB760_08560 [UTZ21955.1]
CBM41+CBM48+GH13
  HB760_18345 (PulA) [UTZ23750.1]
CBM48+GH13
  HB760_18375 (GlgX) [UTZ23755.1]
  HB760_18225 (GlgB) [UTZ23728.1]
CBM50
  HB760_12705 [UTZ22697.1]
  HB760_14705 [UTZ23023.1]
CBM50+CBM50+CBM50
  HB760_15285 [UTZ23241.1]
CBM73+GH18
  HB760_23215 [UTZ24623.1]

This is Vibrio campbellii LJC015.